Coenzyme A biosynthesis in Microbacterium paludicola

Class: Cofactor biosynthesis. Proteins placed by automatic annotation (unreviewed entries).

Sub-pathway: CoA from (R)-pantothenate
Step 1 of 5: pantothenate kinase (EC 2.7.1.33). Genes: coaA (E4U02_10265, A0A4Y9FVA3)
  (R)-pantothenate + ATP = (R)-4'-phosphopantothenate + ADP + H(+) [RHEA:16373]
Step 3 of 5: phosphopantothenoylcysteine decarboxylase (EC 4.1.1.36); phosphopantothenate--cysteine ligase (CTP) (EC 6.3.2.5). Genes: coaBC (E4U02_10750, A0A4Y9FTT3)
  N-[(R)-4-phosphopantothenoyl]-L-cysteine + H(+) = (R)-4'-phosphopantetheine + CO2 [RHEA:16793]
  (R)-4'-phosphopantothenate + L-cysteine + CTP = N-[(R)-4-phosphopantothenoyl]-L-cysteine + CMP + diphosphate + H(+) [RHEA:19397]
Step 4 of 5: pantetheine-phosphate adenylyltransferase (EC 2.7.7.3). Genes: coaD (E4U02_00075, A0A4Y9G081)
  (R)-4'-phosphopantetheine + ATP + H(+) = 3'-dephospho-CoA + diphosphate [RHEA:19801]
Step 5 of 5: dephospho-CoA kinase (EC 2.7.1.24). Genes: coaE (E4U02_04530, A0A4Y9FZG0)
  3'-dephospho-CoA + ATP = ADP + CoA + H(+) [RHEA:18245]
